Organism: Solilutibacter silvestris. Proteins placed by automatic annotation (unreviewed entries).

Sub-pathway: heme O from protoheme
Step 1 of 1: heme o synthase (EC 2.5.1.141). Genes: cyoE (Lysil_0549, A0A2K1Q1K2)
  heme b + (2E,6E)-farnesyl diphosphate + H2O = Fe(II)-heme o + diphosphate [RHEA:28070]

Pathway: heme O biosynthesis (porphyrin-containing compound metabolism) in Solilutibacter silvestris.
